Organism: Actibacterium mucosum KCTC 23349. Proteins placed by automatic annotation (unreviewed entries).

Sub-pathway: 5-phospho-alpha-D-ribose 1-diphosphate from D-ribose 5-phosphate (route I)
Step 1 of 1: ribose-phosphate diphosphokinase (EC 2.7.6.1). Genes: prs (ACMU_15340, A0A037ZG52)
  D-ribose 5-phosphate + ATP = 5-phospho-alpha-D-ribose 1-diphosphate + AMP + H(+) [RHEA:15609]

Sub-pathway: 5-phospho-alpha-D-ribose 1-diphosphate from D-ribose 5-phosphate (route II)
Step 3 of 3: ribose 1,5-bisphosphate phosphokinase (EC 2.7.4.23). Genes: phnN (ACMU_13385, A0A037ZLE9)
  alpha-D-ribose 1,5-bisphosphate + ATP = 5-phospho-alpha-D-ribose 1-diphosphate + ADP [RHEA:20109]

Not placed at a step:
Member: phosphopentomutase (EC 5.4.2.7). Genes: deoB (ACMU_15750, A0A037ZGD8)
  alpha-D-ribose 1-phosphate = D-ribose 5-phosphate [RHEA:18793]
  2-deoxy-alpha-D-ribose 1-phosphate = 2-deoxy-D-ribose 5-phosphate [RHEA:27658]

Pathway: 5-phospho-alpha-D-ribose 1-diphosphate biosynthesis (metabolic intermediate biosynthesis) in Actibacterium mucosum KCTC 23349.
